# Pyrimidine metabolism - Pseudoduganella umbonata
KEGG pathway mum00240
Organism: Pseudoduganella umbonata (Prokaryotes > Bacteria > Betaproteobacteria > Pseudoduganella)
Derived from the reference map by orthology, which does not show that the pathway is active here.
Class: Metabolism > Nucleotide metabolism

Pyrimidine degradation, uracil => beta-alanine, thymine => 3-aminoisobutanoate (module M00046, complete in this genome):
1. Uracil <=> 5,6-Dihydrouracil. 5,6-Dihydrouracil + NAD+ <=> Uracil + NADH + H+ (R00977, EC 1.3.1.1). Catalysed by dihydropyrimidine dehydrogenase (NAD+) subunit PreT: FCL38_25990; dihydropyrimidine dehydrogenase (NAD+) subunit PreA: preA (FCL38_25995).
2. 5,6-Dihydrouracil <=> 3-Ureidopropionate. 5,6-Dihydrouracil + H2O <=> 3-Ureidopropionate (R02269, EC 3.5.2.2). Catalysed by dihydropyrimidinase: hydA (FCL38_26005).
3. 3-Ureidopropionate => beta-Alanine. 3-Ureidopropionate + H2O <=> beta-Alanine + CO2 + Ammonia (R00905, EC 3.5.1.6). Catalysed by beta-ureidopropionase / N-carbamoyl-L-amino-acid hydrolase: uraD (FCL38_07450), FCL38_26010.
4. New starting compound: Thymine <=> (R)-5,6-Dihydrothymine. (R)-5,6-Dihydrothymine + NAD+ <=> Thymine + NADH + H+ (R11026, EC 1.3.1.1). Catalysed by dihydropyrimidine dehydrogenase (NAD+) subunit PreT: FCL38_25990; dihydropyrimidine dehydrogenase (NAD+) subunit PreA: preA.
5. (R)-5,6-Dihydrothymine <=> (R)-3-Ureidoisobutyrate. (R)-5,6-Dihydrothymine + H2O <=> (R)-3-Ureidoisobutyrate (R03055, EC 3.5.2.2). Catalysed by dihydropyrimidinase: hydA.
6. (R)-3-Ureidoisobutyrate => (R)-3-Amino-2-methylpropanoate. (R)-3-Ureidoisobutyrate + H2O <=> (R)-3-Amino-2-methylpropanoate + CO2 + Ammonia (R04666, EC 3.5.1.6). Catalysed by beta-ureidopropionase / N-carbamoyl-L-amino-acid hydrolase: uraD, FCL38_26010.

Pyrimidine deoxyribonucleotide biosynthesis, UDP => dTTP (module M00938, complete in this genome):
1. UDP => dUDP. dUDP + Thioredoxin disulfide + H2O <=> Thioredoxin + UDP (R02018, EC 1.17.4.1). Catalysed by ribonucleoside-diphosphate reductase alpha chain: FCL38_16440; ribonucleoside-diphosphate reductase beta chain: FCL38_16435.
2. dUDP <=> dUTP. ATP + dUDP <=> ADP + dUTP (R02331, EC 2.7.4.6). Catalysed by nucleoside-diphosphate kinase: FCL38_12590.
3. dUTP => dUMP. dUTP + H2O <=> dUMP + Diphosphate (R02100, EC 3.6.1.23). Catalysed by dUTP diphosphatase: FCL38_14430.
4. dUMP => dTMP. dUMP + 5,10-Methylenetetrahydrofolate <=> Dihydrofolate + dTMP (R02101, EC 2.1.1.45). Catalysed by thymidylate synthase: FCL38_05365.
5. dTMP => dTDP. ATP + dTMP <=> ADP + dTDP (R02094, EC 2.7.4.9). Catalysed by dTMP kinase: FCL38_04815.
6. dTDP <=> dTTP. ATP + dTDP <=> ADP + dTTP (R02093, EC 2.7.4.6). Catalysed by nucleoside-diphosphate kinase: FCL38_12590.

Pyrimidine ribonucleotide biosynthesis, UMP => UDP/UTP,CDP/CTP (module M00052, complete in this genome):
1. UMP <=> UDP. ATP + UMP <=> ADP + UDP (R00158, EC 2.7.4.22). Catalysed by uridylate kinase: FCL38_08765.
2. UDP <=> UTP. ATP + UDP <=> ADP + UTP (R00156, EC 2.7.4.6). Catalysed by nucleoside-diphosphate kinase: FCL38_12590.
3. UTP => CTP. ATP + UTP + Ammonia <=> ADP + Orthophosphate + CTP (R00571, EC 6.3.4.2). Catalysed by CTP synthase: FCL38_13625. Alternatively: ATP + UTP + L-Glutamine + H2O <=> ADP + Orthophosphate + CTP + L-Glutamate (R00573, EC 6.3.4.2). Catalysed by CTP synthase: FCL38_13625.
4. CTP <=> CDP. ATP + CDP <=> ADP + CTP (R00570, EC 2.7.4.6). Catalysed by nucleoside-diphosphate kinase: FCL38_12590.

Deoxyribonucleotide biosynthesis, ADP/GDP/CDP/UDP => dATP/dGTP/dCTP/dUTP (module M00053, complete in this genome):
1. ADP => dADP. dADP + Thioredoxin disulfide + H2O <=> Thioredoxin + ADP (R02017, EC 1.17.4.1). Catalysed by ribonucleoside-diphosphate reductase alpha chain: FCL38_16440; ribonucleoside-diphosphate reductase beta chain: FCL38_16435.
2. dADP => dATP. ATP + dADP <=> ADP + dATP (R01137, EC 2.7.4.6). Catalysed by nucleoside-diphosphate kinase: FCL38_12590.
3. New starting compound: GDP => dGDP. dGDP + Thioredoxin disulfide + H2O <=> GDP + Thioredoxin (R02019, EC 1.17.4.1). Catalysed by ribonucleoside-diphosphate reductase alpha chain: FCL38_16440; ribonucleoside-diphosphate reductase beta chain: FCL38_16435.
4. dGDP => dGTP. ATP + dGDP <=> ADP + dGTP (R01857, EC 2.7.4.6). Catalysed by nucleoside-diphosphate kinase: FCL38_12590.
5. New starting compound: CDP => dCDP. dCDP + Thioredoxin disulfide + H2O <=> Thioredoxin + CDP (R02024, EC 1.17.4.1). Catalysed by ribonucleoside-diphosphate reductase alpha chain: FCL38_16440; ribonucleoside-diphosphate reductase beta chain: FCL38_16435.
6. dCDP <=> dCTP. ATP + dCDP <=> ADP + dCTP (R02326, EC 2.7.4.6). Catalysed by nucleoside-diphosphate kinase: FCL38_12590.
7. New starting compound: UDP => dUDP. Reaction R02018 (FCL38_16440, FCL38_16435), as in step 1 of module M00938.
8. dUDP <=> dUTP. Reaction R02331 (FCL38_12590), as in step 2 of module M00938.

De novo pyrimidine biosynthesis, glutamine (+ PRPP) => UMP (module M00051, partly present):
1. L-Glutamine => Carbamoyl phosphate. 2 ATP + L-Glutamine + HCO3- + H2O <=> 2 ADP + Orthophosphate + L-Glutamate + Carbamoyl phosphate (R00575, EC 6.3.5.5). Catalysed by carbamoyl-phosphate synthase large subunit: carB (FCL38_00085); carbamoyl-phosphate synthase small subunit: carA (FCL38_00080).
2. Carbamoyl phosphate => N-Carbamoyl-L-aspartate. Carbamoyl phosphate + L-Aspartate <=> Orthophosphate + N-Carbamoyl-L-aspartate (R01397, EC 2.1.3.2). Catalysed by aspartate carbamoyltransferase catalytic subunit: FCL38_16225.
3. N-Carbamoyl-L-aspartate <=> (S)-Dihydroorotate. (S)-Dihydroorotate + H2O <=> N-Carbamoyl-L-aspartate (R01993, EC 3.5.2.3). Catalysed by dihydroorotase: FCL38_16220, pyrC (FCL38_18625).
4. (S)-Dihydroorotate <=> Orotate. (S)-Dihydroorotate + Quinone <=> Orotate + Hydroquinone (R01868, EC 1.3.5.2). Catalysed by dihydroorotate dehydrogenase: FCL38_14490.
5. Orotate + 5-Phospho-alpha-D-ribose 1-diphosphate <=> Orotidine 5'-phosphate. Orotidine 5'-phosphate + Diphosphate <=> Orotate + 5-Phospho-alpha-D-ribose 1-diphosphate (R01870, EC 2.4.2.10). Catalysed by orotate phosphoribosyltransferase: pyrE (FCL38_24705).
6. Orotidine 5'-phosphate => UMP. Orotidine 5'-phosphate <=> UMP + CO2 (R00965, EC 4.1.1.23). Catalysed by orotidine-5'-phosphate decarboxylase: pyrF (FCL38_27165).

Further reactions:
3-Oxopropanoate => 3-Hydroxypropanoate. 3-Hydroxypropanoate + NADP+ <=> 3-Oxopropanoate + NADPH + H+ (R09289, EC 1.1.1.-). Catalysed by 3-hydroxy acid dehydrogenase / malonic semialdehyde reductase: FCL38_28975.
Uracil => UMP. UMP + Diphosphate <=> Uracil + 5-Phospho-alpha-D-ribose 1-diphosphate (R00966, EC 2.4.2.9). Catalysed by uracil phosphoribosyltransferase: FCL38_05275; pyrimidine operon attenuation protein / uracil phosphoribosyltransferase: pyrR (FCL38_16230).
UMP => Uridine. UMP + H2O <=> Uridine + Orthophosphate (R00963, EC 3.1.3.5). Catalysed by 5'-nucleotidase: FCL38_25840; 5'/3'-nucleotidase: surE (FCL38_12620).
Uridine => UMP. ATP + Uridine <=> ADP + UMP (R00964, EC 2.7.1.48). Catalysed by uridine kinase: FCL38_15130.
Uracil <=> Pseudouridine 5'-phosphate. Uracil + D-Ribose 5-phosphate <=> Pseudouridine 5'-phosphate + H2O (R01055, EC 4.2.1.70). Catalysed by pseudouridylate synthase: FCL38_25895.
UMP => Uracil. UMP + H2O <=> Uracil + D-Ribose 5-phosphate (R12955, EC 3.2.2.10). Catalysed by pyrimidine/purine-5'-nucleotide nucleosidase: FCL38_04490.
Uridine => UMP. UTP + Uridine <=> UDP + UMP (R00967). Catalysed by uridine kinase: FCL38_15130.
Uridine => UMP. GTP + Uridine <=> GDP + UMP (R00968, EC 2.7.1.48). Catalysed by uridine kinase: FCL38_15130.
Uridine => UMP. ITP + Uridine <=> IDP + UMP (R00970). Catalysed by uridine kinase: FCL38_15130.
Uridine => UMP. dGTP + Uridine <=> dGDP + UMP (R01880). Catalysed by uridine kinase: FCL38_15130.
Uridine => UMP. dTTP + Uridine <=> dTDP + UMP (R02097). Catalysed by uridine kinase: FCL38_15130.
Uridine => UMP. dCTP + Uridine <=> dCDP + UMP (R02327). Catalysed by uridine kinase: FCL38_15130.
Uridine => UMP. dUTP + Uridine <=> dUDP + UMP (R02332). Catalysed by uridine kinase: FCL38_15130.
dUMP => dUDP. ATP + dUMP <=> ADP + dUDP (R02098, EC 2.7.4.9). Catalysed by dTMP kinase: FCL38_04815.
dUMP => Deoxyuridine. dUMP + H2O <=> Deoxyuridine + Orthophosphate (R02102, EC 3.1.3.5, 3.1.3.89). Catalysed by 5'-nucleotidase: FCL38_25840; 5'/3'-nucleotidase: surE; 5'-nucleotidase: FCL38_09480.
Deoxyuridine => dUMP. ATP + Deoxyuridine <=> ADP + dUMP (R02099, EC 2.7.1.21). Catalysed by thymidine kinase: FCL38_04095.
Deoxyuridine <=> Uracil. Deoxyuridine + Orthophosphate <=> Uracil + 2-Deoxy-D-ribose 1-phosphate (R02484, EC 2.4.2.4). Catalysed by thymidine phosphorylase: deoA (FCL38_25925).
dTMP => Thymidine. dTMP + H2O <=> Thymidine + Orthophosphate (R01569, EC 3.1.3.5, 3.1.3.89). Catalysed by 5'-nucleotidase: FCL38_25840; 5'/3'-nucleotidase: surE; 5'-nucleotidase: FCL38_09480.
Thymidine => dTMP. ATP + Thymidine <=> ADP + dTMP (R01567, EC 2.7.1.21). Catalysed by thymidine kinase: FCL38_04095.
dTMP => Thymine. dTMP + H2O <=> Thymine + 2-Deoxy-D-ribose 1-phosphate (R12956, EC 3.2.2.10). Catalysed by pyrimidine/purine-5'-nucleotide nucleosidase: FCL38_04490.
Thymidine <=> Thymine + 2-Deoxy-D-ribose 1-phosphate. Thymidine + Orthophosphate <=> Thymine + 2-Deoxy-D-ribose 1-phosphate (R01570, EC 2.4.2.4). Catalysed by thymidine phosphorylase: deoA.
dTTP => dTMP. dTTP + H2O <=> dTMP + Diphosphate (R11323, EC 3.6.1.-). Catalysed by nucleoside triphosphate pyrophosphatase: FCL38_15455.
UTP => UMP. UTP + H2O <=> UMP + Diphosphate (R00662, EC 3.6.1.-). Catalysed by nucleoside triphosphate pyrophosphatase: FCL38_15455; UTP pyrophosphatase: FCL38_29720.
CTP => CMP. CTP + H2O <=> CMP + Diphosphate (R00515, EC 3.6.1.-). Catalysed by nucleoside triphosphate pyrophosphatase: FCL38_15455.
CMP => Cytosine. CMP + H2O <=> Cytosine + D-Ribose 5-phosphate (R00510, EC 3.2.2.10). Catalysed by pyrimidine/purine-5'-nucleotide nucleosidase: FCL38_04490.
Cytosine => Uracil. Cytosine + H2O <=> Uracil + Ammonia (R00974, EC 3.5.4.1). Catalysed by cytosine/creatinine deaminase: FCL38_15010.
Cytidine => CMP. ATP + Cytidine <=> ADP + CMP (R00513, EC 2.7.1.48). Catalysed by uridine kinase: FCL38_15130.
CMP => Cytidine. CMP + H2O <=> Cytidine + Orthophosphate (R00511, EC 3.1.3.5). Catalysed by 5'-nucleotidase: FCL38_25840; 5'/3'-nucleotidase: surE.
Cytidine => CMP. UTP + Cytidine <=> UDP + CMP (R00516). Catalysed by uridine kinase: FCL38_15130.
CMP <=> CDP. ATP + CMP <=> ADP + CDP (R00512, EC 2.7.4.25). Catalysed by CMP/dCMP kinase: FCL38_27690.
dCTP => dCMP. dCTP + H2O <=> dCMP + Diphosphate (R01668, EC 3.6.1.12). Catalysed by dCTP diphosphatase: FCL38_23825.
dCMP => Deoxycytidine. dCMP + H2O <=> Deoxycytidine + Orthophosphate (R01664, EC 3.1.3.5, 3.1.3.89). Catalysed by 5'-nucleotidase: FCL38_25840; 5'/3'-nucleotidase: surE; 5'-nucleotidase: FCL38_09480.
dCMP <=> dCDP. ATP + dCMP <=> ADP + dCDP (R01665, EC 2.7.4.25). Catalysed by CMP/dCMP kinase: FCL38_27690.
2'-Deoxy-5-hydroxymethylcytidine-5'-diphosphate => 2'-Deoxy-5-hydroxymethylcytidine-5'-triphosphate. 2'-Deoxy-5-hydroxymethylcytidine-5'-diphosphate + ATP <=> 2'-Deoxy-5-hydroxymethylcytidine-5'-triphosphate + ADP (R00139, EC 2.7.4.6). Catalysed by nucleoside-diphosphate kinase: FCL38_12590.
Deoxycytidine => Deoxyuridine. Deoxycytidine + H2O <=> Deoxyuridine + Ammonia (R02485, EC 3.5.4.5). Catalysed by cytidine deaminase: FCL38_25930.
dCTP => dUTP. dCTP + H2O <=> dUTP + Ammonia (R02325, EC 3.5.4.13). Catalysed by dCTP deaminase: FCL38_06160.
Cytidine => CMP. GTP + Cytidine <=> GDP + CMP (R00517, EC 2.7.1.48). Catalysed by uridine kinase: FCL38_15130.
Cytidine => CMP. dATP + Cytidine <=> dADP + CMP (R01548). Catalysed by uridine kinase: FCL38_15130.
Cytidine => Uridine. Cytidine + H2O <=> Uridine + Ammonia (R01878, EC 3.5.4.5). Catalysed by cytidine deaminase: FCL38_25930.
Cytidine => CMP. dGTP + Cytidine <=> dGDP + CMP (R02091). Catalysed by uridine kinase: FCL38_15130.
Cytidine => CMP. dCTP + Cytidine <=> dCDP + CMP (R02371). Catalysed by uridine kinase: FCL38_15130.
Cytidine => CMP. dUTP + Cytidine <=> dUDP + CMP (R02372). Catalysed by uridine kinase: FCL38_15130.
5-Methylcytosine => Thymine. 5-Methylcytosine + H2O <=> Thymine + Ammonia (R01411, EC 3.5.4.1). Catalysed by cytosine/creatinine deaminase: FCL38_15010.
2',3'-Cyclic UMP => 3'-UMP. 2',3'-Cyclic UMP + H2O <=> 3'-UMP (R03538, EC 3.1.4.16). Catalysed by 2',3'-cyclic-nucleotide 2'-phosphodiesterase / 3'-nucleotidase: FCL38_04520.
3'-UMP => Uridine. 3'-UMP + H2O <=> Uridine + Orthophosphate (R01877, EC 3.1.3.6). Catalysed by 2',3'-cyclic-nucleotide 2'-phosphodiesterase / 3'-nucleotidase: FCL38_04520; 5'/3'-nucleotidase: surE.
2',3'-Cyclic CMP => 3'-CMP. 2',3'-Cyclic CMP + H2O <=> 3'-CMP (R03929, EC 3.1.4.16). Catalysed by 2',3'-cyclic-nucleotide 2'-phosphodiesterase / 3'-nucleotidase: FCL38_04520.
3'-CMP => Cytidine. 3'-CMP + H2O <=> Cytidine + Orthophosphate (R02370, EC 3.1.3.6). Catalysed by 2',3'-cyclic-nucleotide 2'-phosphodiesterase / 3'-nucleotidase: FCL38_04520; 5'/3'-nucleotidase: surE.

Modules complete in this genome:
Pyrimidine degradation, uracil => beta-alanine, thymine => 3-aminoisobutanoate (M00046)
Pyrimidine ribonucleotide biosynthesis, UMP => UDP/UTP,CDP/CTP (M00052)
Deoxyribonucleotide biosynthesis, ADP/GDP/CDP/UDP => dATP/dGTP/dCTP/dUTP (M00053)
Pyrimidine deoxyribonucleotide biosynthesis, UDP => dTTP (M00938)
